A KEGG organism pathway
Organism: Sitophilus oryzae (rice weevil) (Eukaryotes > Animals > Insects > Coleoptera)
Derived from the reference map by orthology, which does not show that the pathway is active here.

## Reactions
  Ammonia => L-Glutamine. ATP + L-Glutamate + Ammonia <=> ADP + Orthophosphate + L-Glutamine (R00253, EC 6.3.1.2). Catalysed by glutamine synthetase: 115883894, 115885642.
  L-Glutamate <=> Ammonia. L-Glutamate + NAD+ + H2O <=> 2-Oxoglutarate + Ammonia + NADH + H+ (R00243, EC 1.4.1.3). Catalysed by glutamate dehydrogenase (NAD(P)+): 115879770, 115879784.
  L-Glutamate <=> Ammonia. L-Glutamate + NADP+ + H2O <=> 2-Oxoglutarate + Ammonia + NADPH + H+ (R00248, EC 1.4.1.3). Catalysed by glutamate dehydrogenase (NAD(P)+): 115879770, 115879784.
  L-Glutamine => L-Glutamate. 2 L-Glutamate + NAD+ <=> L-Glutamine + 2-Oxoglutarate + NADH + H+ (R00093, EC 1.4.1.14). Catalysed by glutamate synthase (NADH): 115886449.
  CO2 => HCO3-. HCO3- + H+ <=> CO2 + H2O (R10092, EC 4.2.1.1). Catalysed by carbonic anhydrase: 115875321, CAH3 (115876014), 115880924, 115880925, 115880926, 115881116, 115889908, 115890146, 115891758; carbonic anhydrase: CAHbeta (115877629); carbonic anhydrase 4: 115875803.

Name of this pathway: Nitrogen metabolism - Sitophilus oryzae (rice weevil)
KEGG pathway soy00910
Class: Metabolism > Energy metabolism

The biological process of the nitrogen cycle is a complex interplay among different microorganisms catalyzing different reactions, where nitrogen is found in various oxidation states ranging from +5 in nitrate to -3 in ammonia. The core nitrogen cycle involves four reduction pathways and two oxidation pathways. Nitrogen fixation is the process of reducing atmospheric molecular nitrogen to ammonia, a biologically useful reduced form incorporated into amino acids and other vital compounds. The ability of fixing atmospheric nitrogen by the nitrogenase enzyme complex is present in restricted prokaryotes (diazotrophs). The other reduction pathways are assimilatory nitrate reduction and dissimilatory nitrate reduction both for conversion to ammonia, and denitrification. Denitrification is a respiration in which nitrate or nitrite is reduced as a terminal electron acceptor under low oxygen or anoxic conditions, producing gaseous nitrogen compounds (N2, NO and N2O) to the atmosphere. The two oxidation pathways are nitrification and anaerobic ammonium oxidation (anammox). Nitrification is the oxidation of ammonia (NH3) with oxygen into nitrite followed by the oxidation of nitrite into nitrate. The first step is performed by ammonia-oxidizing microorganisms (e.g., Nitrosomonas and Nitrosococcus) and the second step by nitrite-oxidizing microorganisms (e.g., Nitrobacter). Anammox is a biochemical process of oxidizing ammonium (NH4+) into dinitrogen gas (N2) using nitrite as an electron acceptor. It occurs in the anammoxosome, a membrane bound compartment inside the cytoplasm, of anammox bacteria (e.g., Planctomycetes).
